L-lysine biosynthesis via DAP pathway in Aggregatimonas sangjinii

Class: Amino-acid biosynthesis. Proteins placed by automatic annotation (unreviewed entries).

Sub-pathway: (S)-tetrahydrodipicolinate from L-aspartate
Step 1 of 4: aspartate kinase (EC 2.7.2.4). Genes: FGM00_15275 (A0A5B7SW42)
  L-aspartate + ATP = 4-phospho-L-aspartate + ADP [RHEA:23776]
Step 1 of 4: aspartate kinase (EC 2.7.2.4); homoserine dehydrogenase (EC 1.1.1.3). Genes: thrA (FGM00_02065, A0A5B7SPK5)
  L-aspartate + ATP = 4-phospho-L-aspartate + ADP [RHEA:23776]
  L-homoserine + NAD(+) = L-aspartate 4-semialdehyde + NADH + H(+) [RHEA:15757]
  L-homoserine + NADP(+) = L-aspartate 4-semialdehyde + NADPH + H(+) [RHEA:15761]
Step 1 of 4: aspartate kinase (EC 2.7.2.4); homoserine dehydrogenase (EC 1.1.1.3). Genes: thrA (FGM00_04530, A0A5B7SMQ4)
  L-aspartate + ATP = 4-phospho-L-aspartate + ADP [RHEA:23776]
  L-homoserine + NADP(+) = L-aspartate 4-semialdehyde + NADPH + H(+) [RHEA:15761]
  L-homoserine + NAD(+) = L-aspartate 4-semialdehyde + NADH + H(+) [RHEA:15757]
Step 2 of 4: aspartate-semialdehyde dehydrogenase (EC 1.2.1.11). Genes: asd (FGM00_18540, A0A5B7SYY6)
  L-aspartate 4-semialdehyde + phosphate + NADP(+) = 4-phospho-L-aspartate + NADPH + H(+) [RHEA:24284]
Step 3 of 4: 4-hydroxy-tetrahydrodipicolinate synthase (EC 4.3.3.7). Genes: dapA (FGM00_09115, A0A5B7SPZ4)
  L-aspartate 4-semialdehyde + pyruvate = (2S,4S)-4-hydroxy-2,3,4,5-tetrahydrodipicolinate + H2O + H(+) [RHEA:34171]
Step 4 of 4: 4-hydroxy-tetrahydrodipicolinate reductase (EC 1.17.1.8). Genes: dapB (FGM00_05660, A0A5B7SN94)
  (S)-2,3,4,5-tetrahydrodipicolinate + NAD(+) + H2O = (2S,4S)-4-hydroxy-2,3,4,5-tetrahydrodipicolinate + NADH + H(+) [RHEA:35323]
  (S)-2,3,4,5-tetrahydrodipicolinate + NADP(+) + H2O = (2S,4S)-4-hydroxy-2,3,4,5-tetrahydrodipicolinate + NADPH + H(+) [RHEA:35331]

Sub-pathway: DL-2,6-diaminopimelate from LL-2,6-diaminopimelate
Step 1 of 1: diaminopimelate epimerase (EC 5.1.1.7). Genes: dapF (FGM00_09260, A0A5B7SSK7)
  (2S,6S)-2,6-diaminopimelate = meso-2,6-diaminopimelate [RHEA:15393]

Sub-pathway: L-lysine from DL-2,6-diaminopimelate
Step 1 of 1: diaminopimelate decarboxylase (EC 4.1.1.20). Genes: lysA (FGM00_11950, A0A5B7SQA2)
  meso-2,6-diaminopimelate + H(+) = L-lysine + CO2 [RHEA:15101]
